MapMan bin: Protein modification > phosphorylation > protein serine/threonine phosphatase superfamily > PPP Fe-Zn-dependent phosphatase families > PP2A-class  phosphatase complexes > regulatory component B1
Species: Chenopodium quinoa
Database: MapMan bin assignment (MapMan store resource 546)
Identifier: 18.4.25.1.2.3
Parent bin: Protein modification > phosphorylation > protein serine/threonine phosphatase superfamily > PPP Fe-Zn-dependent phosphatase families > PP2A-class  phosphatase complexes

Genes assigned to this bin (7):
aur62041583-ra, aur62032376-ra, aur62024176-ra, aur62005557-ra, aur62024843-ra, aur62026926-ra, aur62005558-ra
